N(7)-methylguanine-tRNA biosynthesis in Litorivita pollutaquae

Class: tRNA modification. Proteins placed by automatic annotation (unreviewed entries).

Member: tRNA (guanine(46)-N(7))-methyltransferase (EC 2.1.1.33). Genes: trmB (DI396_15195, A0A2V4MLN6)
  guanosine(46) in tRNA + S-adenosyl-L-methionine = N(7)-methylguanosine(46) in tRNA + S-adenosyl-L-homocysteine [RHEA:42708]
